# Cytoskeleton organisation > microtubular network > microtubule Tubulin heterodimer formation > Augmin gamma-Tubulin Ring Complex recruiting complex > accessory component GIP1

Organism: Chenopodium quinoa
Source: MapMan bin assignment (PLAZA 5.0)

Genes assigned to this bin (2):
- AUR62030290
- LOC110711607 (mitotic-spindle organizing protein 1A-like)

Identifier: 20.1.2.2.10
Parent bin: Cytoskeleton organisation > microtubular network > microtubule Tubulin heterodimer formation > Augmin gamma-Tubulin Ring Complex recruiting complex
